Glycine, serine and threonine metabolism in unclassified Holdemanella (metagenomic species pangenome msp_1421)
Subsystem of Gut microbiome atlas model msp_1421, a genome-scale metabolic model of unclassified Holdemanella (metagenomic species pangenome msp_1421). It holds 12 reactions.
The model file names no subsystems; reactions are grouped by the subsystem or pathway that their identifiers have in BiGG, VMH, KEGG or MetaCyc, so a group may be only a fragment of its pathway.

- L-Serine => NH3 + Pyruvate in the cytosol. L-serine ammonia-lyase (EC 4.2.1.13, 4.3.1.15, 4.3.1.17, 4.3.1.19), no gene assigned.
- ATP + L-Aspartate + H+ <=> ADP + 4-Phospho-L-aspartate in the cytosol. ATP:L-aspartate 4-phosphotransferase (EC 2.7.2.4), no gene assigned.
- NADP + Phosphate + L-Aspartate4-semialdehyde <=> NADPH + 4-Phospho-L-aspartate in the cytosol. L-Aspartate-4-semialdehyde:NADP+ oxidoreductase (phosphorylating) (EC 1.2.1.11), no gene assigned.
- H2O + O2 + Sarcosine => H2O2 + Glycine + Formaldehyde in the cytosol. Sarcosine:oxygen oxidoreductase (demethylating) (EC 1.5.3.1), no gene assigned.
- Glycine + Acetaldehyde => L-Threonine in the cytosol. L-Threonine acetaldehyde-lyase (EC 4.1.2.5), no gene assigned.
- H2O + Cystathionine <=> NH3 + L-Cysteine + 2-Oxobutyrate in the cytosol. L-Cystathionine Lysteine-lyase (deaminating) (EC 4.4.1.1), no gene assigned.
- ATP + L-Homoserine => ADP + O-Phospho-L-homoserine in the cytosol. ATP:L-homoserine O-phosphotransferase (EC 2.7.1.39), no gene assigned.
- H2O + O-Phospho-L-homoserine => Phosphate + H+ + L-Threonine in the cytosol. O-Phospho-L-homoserine phospho-lyase (adding water) (EC 4.2.3.1, 4.2.99.2), no gene assigned.
- 2-Oxoglutarate + phosphoserine <=> L-Glutamate + 3-Phosphonooxypyruvate in the cytosol. 3-Phosphoserine:2-oxoglutarate aminotransferase (EC 2.6.1.52), no gene assigned.
- NADH + H+ + 3-Phosphonooxypyruvate => NAD + 3-Phosphoglycerate in the cytosol. 3-Phospho-D-glycerate:NAD+ 2-oxidoreductase (EC 1.1.1.95), no gene assigned.
- L-Allothreonine => Glycine + Acetaldehyde in the cytosol. L-Allothreonine acetaldehyde-lyase (EC 4.1.2.5), no gene assigned.
- H+ + L-2,4-Diaminobutyrate => CO2 + 1,3-Propanediamine in the cytosol. L-2,4-diaminobutanoate carboxy-lyase (EC 4.1.1.86), no gene assigned.